Cell cycle organisation > mitosis and meiosis > chromosome segregation > kinetochore proteins > NDC80 outer kinetochore complex
Salvia bowleyana, MapMan bin assignment (PLAZA 5.0)

Identifier: 13.3.2.3.2
Parent bin: Cell cycle organisation > mitosis and meiosis > chromosome segregation > kinetochore proteins
Child terms with annotated genes: Cell cycle organisation > mitosis and meiosis > chromosome segregation > kinetochore proteins > NDC80 outer kinetochore complex > component SPC25 (2)

Cell cycle organisation > mitosis and meiosis > chromosome segregation > kinetochore proteins > NDC80 outer kinetochore complex > component SPC25 (2):
- SalBow5G2990
- SalBow5G0770
